# Lus10039124.g targets

Organism: Linum usitatissimum
Source: PlantRegMap

Targets with a motif in a conserved element (37):
Lus10001114.g Lus10006563.g Lus10008189.g Lus10008895.g Lus10010022.g Lus10011277.g Lus10013159.g Lus10014061.g Lus10014657.g Lus10015154.g Lus10015560.g Lus10016342.g Lus10018810.g Lus10019051.g Lus10019540.g Lus10020040.g Lus10021159.g Lus10021969.g Lus10022635.g Lus10024286.g Lus10025475.g Lus10025635.g Lus10025715.g Lus10026392.g Lus10026393.g
Lus10026765.g Lus10028388.g Lus10030618.g Lus10031529.g Lus10032006.g Lus10034889.g Lus10035333.g Lus10036038.g Lus10037648.g Lus10041736.g Lus10041841.g Lus10042560.g
